Organism: Rattus norvegicus (translated from human by orthology)
Evidence: text mining, prediction, high-throughput screens or automatic expansion of pathway diagrams; not curated as such by hand

Text-mined or predicted regulation:
Transcription factors without a cited paper, each regulates transcription of [this gene product]: A0A8I5ZMQ8, Foxa1, Gata2, Tfap2c [PAZAR, DoRothEA confidence D]

Target: Rnf180
Identifier: A0A8I5ZZU5